# Bacterial chemotaxis - Mucilaginibacter daejeonensis
KEGG pathway mdj02030
Organism: Mucilaginibacter daejeonensis (Prokaryotes > Bacteria > Bacteroidota > Mucilaginibacter)
Derived from the reference map by orthology, which does not show that the pathway is active here.
Class: Cellular Processes > Cell motility

Genes
- LLH06_13930: chemotaxis protein CheB [K03412; EC 3.1.1.61, 3.5.1.44]
- LLH06_13935: protein-glutamate O-methyltransferase CheR [K00575; EC 2.1.1.80]
- LLH06_03170: OmpA family protein [K02557]
- LLH06_05375: OmpA family protein [K02557]
